Spermidine biosynthesis in Thomasclavelia spiroformis DSM 1552

Class: Amine and polyamine biosynthesis. Proteins placed by automatic annotation (unreviewed entries).

Sub-pathway: spermidine from putrescine
Step 1 of 1: spermidine synthase (EC 2.5.1.16). Genes: speE (CLOSPI_02323, B1C4C7)
  S-adenosyl 3-(methylsulfanyl)propylamine + putrescine = S-methyl-5'-thioadenosine + spermidine + H(+) [RHEA:12721]
